Type VI secretion system in Microbulbifer agarilyticus GP101

Genome GCF_001999945.1 (Gammaproteobacteria); 16 of 25 orthologous groups present.

- TssA, Type VI secretion system cap component TssA/VasJ/EvfE, contains ImpA_N domain (COG3515): Mag101_RS01525 (WP_077399821.1, 427 aa)
- TssB, Type VI secretion system sheath component TssB/VipA/Hcp2 (COG3516): Mag101_RS01490 (WP_157520094.1, 479 aa), Mag101_RS01530 (WP_077399824.1, 172 aa)
- TssC, Type VI secretion system sheath component TssC/VipB (COG3517): Mag101_RS01490 (WP_157520094.1, 479 aa), Mag101_RS01535 (WP_077399827.1, 495 aa), Mag101_RS01540 (WP_157520100.1, 501 aa)
- TssD, Type VI secretion system tube protein TssD/Hcp (COG3157): Mag101_RS01580 (WP_077399851.1, 162 aa)
- TssE, Type VI secretion system baseplate component TssE (COG3518): Mag101_RS01545 (WP_077399830.1, 157 aa)
- TssF, Type VI secretion system baseplate component TssF/VasA (COG3519): Mag101_RS01550 (WP_077399833.1, 609 aa)
- TssG, Type VI secretion system baseplate component TssG (COG3520): Mag101_RS01555 (WP_077399836.1, 379 aa)
- TssI, Type VI secretion system spike component VgrG/TssI (COG3501): Mag101_RS01575 (WP_077399848.1, 634 aa)
- TssJ, Type VI secretion system outer membrane lipoprotein TssJ/VasD/EvfM/SciN (COG3521): Mag101_RS01500 (WP_232325091.1, 200 aa)
- TssK, Type VI secretion system baseplate component TssK/ImpJ/VasE (COG3522): Mag101_RS01505 (WP_232325092.1, 433 aa)
- TssL, Type VI secretion system membrane component TssL/VasF/DotU (COG3455): Mag101_RS01510 (WP_077399811.1, 290 aa)
- TssM, Type VI secretion system membrane component TssM/ImcF/VasK (COG3523): Mag101_RS01515 (WP_077399815.1, 1180 aa)
- Fha1, Type VI secretion system component, contains N-terminal FHA domain (COG3456): Mag101_RS01495 (WP_077399805.1, 625 aa)
- PAAR, Type VI secretion system tip component, contains N-terminal Pro-Ala-Ala-Arg (PAAR) domain (COG4104): Mag101_RS01565 (WP_224919462.1, 82 aa)
- TagF, Type VI secretion system regulator TagF/ImpM/SciT (COG3913): Mag101_RS01520 (WP_198040046.1, 221 aa)
- Tae4, Type VI secretion system amidase effector protein Tae4 (COG6044): Mag101_RS03840 (WP_077401054.1, 167 aa)
Not found in this genome: TssN (COG6047), TssO (COG6048), TagJ (COG4455), TagO (COG6040), Tai4 (COG6045), Tsi6 (COG6042), Tsi6 (COG6043), TsiV (COG6046), VasL (COG6041)
